# Cdk13
Organism: Mus musculus (translated from human by orthology)
Evidence: text mining, prediction, high-throughput screens or automatic expansion of pathway diagrams; not curated as such by hand
Identifier: Q69ZA1
Protein name: Cyclin-dependent kinase 13

Text-mined or predicted regulation:
Phosphorylation at Ser318 by Akt1 [KEA; PMID 17570479]; Cdk2 [KEA; PMID 17570479]; Rps6ka3 [KEA; PMID 17570479]
Phosphorylation at Ser341 by Gsk3b [KEA; PMID 17570479]
Phosphorylation at Ser343 by Mapk9 [KEA; PMID 17570479]
Phosphorylation at Ser368 by Cdk1 [KEA; PMID 17570479]; Gsk3b [KEA; PMID 17570479]; Rps6ka3 [KEA; PMID 17570479]
Phosphorylation at Ser384 by Prp4k [Sparser; PMID 33946813]; Cdk2 [KEA; PMID 17570479]; Mapk8 [KEA; PMID 17570479]
Phosphorylation at Ser438 by Akt1 [KEA; PMID 17570479]
Phosphorylation at Thr443 by Prkcb [KEA; PMID 17570479]